Organism: Secale cereale
Source: MapMan bin assignment (PLAZA 5.0)

Genes assigned to this bin (3):
- GWHGASIY007129
- GWHGASIY040288
- GWHGASIY040296

MapMan bin: Vesicle trafficking > post-Golgi trafficking > target membrane fusion > membrane fusion complexes > Qb-type SNARE components > NPSN-group component
Identifier: 22.3.5.1.2.4
Parent bin: Vesicle trafficking > post-Golgi trafficking > target membrane fusion > membrane fusion complexes > Qb-type SNARE components
